# Chloroalkane and chloroalkene degradation - Phyllobacterium pellucidum
KEGG pathway pped00625
Organism: Phyllobacterium pellucidum (Prokaryotes > Bacteria > Alphaproteobacteria > Phyllobacterium)
Derived from the reference map by orthology, which does not show that the pathway is active here.
Only part of this genome's gene assignments is listed here.
Class: Metabolism > Xenobiotics biodegradation and metabolism

[Reactions]
- Chloroacetaldehyde => Chloroacetic acid. Chloroacetaldehyde + NAD+ + H2O <=> Chloroacetic acid + NADH + H+ (R05286, EC 1.2.1.3). Catalysed by aldehyde dehydrogenase (NAD+): LLE51_006170.
- trans-3-Chloroallyl aldehyde => trans-3-Chloroacrylic acid. trans-3-Chloroallyl aldehyde + H2O <=> trans-3-Chloroacrylic acid + 2 H+ (R05237, EC 1.2.1.3). Catalysed by aldehyde dehydrogenase (NAD+): LLE51_006170.
- cis-3-Chloroallyl aldehyde => cis-3-Chloroacrylic acid. cis-3-Chloroallyl aldehyde + H2O <=> cis-3-Chloroacrylic acid + 2 H+ (R05238, EC 1.2.1.3). Catalysed by aldehyde dehydrogenase (NAD+): LLE51_006170.
